Cell cycle organisation > mitosis and meiosis > chromosome segregation > centromere assembly and maintenance > CENH3-recruitment factor (KNL2/Mis18)
Oryza alta, MapMan bin assignment (PLAZA 5.0)

Identifier: 13.3.2.2.4
Parent bin: Cell cycle organisation > mitosis and meiosis > chromosome segregation > centromere assembly and maintenance

Genes assigned to this bin (4):
- GWHGAZTO003149
- GWHGAZTO029015
- GWHGAZTO078662
- GWHGAZTO078663
